Organism: Streptomyces apricus. Proteins placed by automatic annotation (unreviewed entries).

Sub-pathway: (S)-tetrahydrodipicolinate from L-aspartate
Step 1 of 4: aspartate kinase (EC 2.7.2.4). Genes: FGF04_17905 (A0A5B0B2Z0)
  L-aspartate + ATP = 4-phospho-L-aspartate + ADP [RHEA:23776]
Step 2 of 4: aspartate-semialdehyde dehydrogenase (EC 1.2.1.11). Genes: asd (FGF04_26150, A0A5B0AQJ2), asd (FGF04_17900, A0A5B0B5B9)
  L-aspartate 4-semialdehyde + phosphate + NADP(+) = 4-phospho-L-aspartate + NADPH + H(+) [RHEA:24284]
Step 3 of 4: 4-hydroxy-tetrahydrodipicolinate synthase (EC 4.3.3.7). Genes: dapA (FGF04_34435, A0A5A9ZYI5), dapA (FGF04_22030, A0A5B0ANX5)
  L-aspartate 4-semialdehyde + pyruvate = (2S,4S)-4-hydroxy-2,3,4,5-tetrahydrodipicolinate + H2O + H(+) [RHEA:34171]
Step 4 of 4: 4-hydroxy-tetrahydrodipicolinate reductase (EC 1.17.1.8). Genes: dapB (FGF04_34460, A0A5A9ZY44)
  (S)-2,3,4,5-tetrahydrodipicolinate + NADP(+) + H2O = (2S,4S)-4-hydroxy-2,3,4,5-tetrahydrodipicolinate + NADPH + H(+) [RHEA:35331]
  (S)-2,3,4,5-tetrahydrodipicolinate + NAD(+) + H2O = (2S,4S)-4-hydroxy-2,3,4,5-tetrahydrodipicolinate + NADH + H(+) [RHEA:35323]

Sub-pathway: LL-2,6-diaminopimelate from (S)-tetrahydrodipicolinate (succinylase route)
Step 1 of 3: 2,3,4,5-tetrahydropyridine-2,6-dicarboxylate N-succinyltransferase (EC 2.3.1.117). Genes: dapD (FGF04_22045, A0A5B0ANI5)
  (S)-2,3,4,5-tetrahydrodipicolinate + succinyl-CoA + H2O = (S)-2-succinylamino-6-oxoheptanedioate + CoA [RHEA:17325]

Sub-pathway: DL-2,6-diaminopimelate from LL-2,6-diaminopimelate
Step 1 of 1: diaminopimelate epimerase (EC 5.1.1.7). Genes: dapF (FGF04_34210, A0A5A9ZXU4)
  (2S,6S)-2,6-diaminopimelate = meso-2,6-diaminopimelate [RHEA:15393]

Sub-pathway: L-lysine from DL-2,6-diaminopimelate
Step 1 of 1: diaminopimelate decarboxylase (EC 4.1.1.20). Genes: lysA (FGF04_13395, A0A5B0B176), lysA (FGF04_06390, A0A5B0BHT3)
  meso-2,6-diaminopimelate + H(+) = L-lysine + CO2 [RHEA:15101]

Pathway: L-lysine biosynthesis via DAP pathway (amino-acid biosynthesis) in Streptomyces apricus.
